Organism: Plasticicumulans acidivorans. Proteins placed by automatic annotation (unreviewed entries).

Sub-pathway: pyridoxine 5'-phosphate from D-erythrose 4-phosphate
Step 3 of 5: phosphoserine transaminase (EC 2.6.1.52). Genes: serC (C7443_11030, A0A317MRI7)
  4-(phosphooxy)-L-threonine + 2-oxoglutarate = (R)-3-hydroxy-2-oxo-4-phosphooxybutanoate + L-glutamate [RHEA:16573]
  O-phospho-L-serine + 2-oxoglutarate = 3-phosphooxypyruvate + L-glutamate [RHEA:14329]
Step 4 of 5: 4-hydroxythreonine-4-phosphate dehydrogenase (EC 1.1.1.262). Genes: pdxA (C7443_104137, A0A317MVG9)
  4-(phosphooxy)-L-threonine + NAD(+) = 3-amino-2-oxopropyl phosphate + CO2 + NADH [RHEA:32275]
Step 5 of 5: pyridoxine 5'-phosphate synthase (EC 2.6.99.2). Genes: pdxJ (C7443_103291, A0A317MWU5)
  3-amino-2-oxopropyl phosphate + 1-deoxy-D-xylulose 5-phosphate = pyridoxine 5'-phosphate + phosphate + 2 H2O + H(+) [RHEA:15265]

Pathway: pyridoxine 5'-phosphate biosynthesis (cofactor biosynthesis) in Plasticicumulans acidivorans.
